# Glycosphingolipid biosynthesis - ganglio series - Pan troglodytes (chimpanzee)
KEGG pathway ptr00604
Organism: Pan troglodytes (chimpanzee) (Eukaryotes > Animals > Mammals > Primates)
The steps and any description are KEGG's general ones. This genome's genes are matched to them by orthology.
Class: Metabolism > Glycan biosynthesis and metabolism

[Glycosphingolipid biosynthesis, ganglio series, LacCer => GT3 (module M00069, complete in this genome)]
Step 1: Lactosylceramide => GM3. CMP-N-acetylneuraminate + Lactosylceramide <=> CMP + GM3 (R05937, EC 2.4.3.9). Catalysed by lactosylceramide alpha-2,3-sialyltransferase (sialyltransferase 9): ST3GAL5 (459371).
Step 2: GM3 => GD3. CMP-N-acetylneuraminate + GM3 <=> CMP + GD3 (R05940, EC 2.4.3.8). Catalysed by alpha-N-acetylneuraminate alpha-2,8-sialyltransferase (sialyltransferase 8A): ST8SIA1 (465341).
Step 3: GD3 => GT3. CMP-N-acetylneuraminate + GD3 <=> CMP + GT3 (R05947, EC 2.4.3.8). Catalysed by alpha-N-acetyl-neuraminate alpha-2,8-sialyltransferase (sialyltransferase 8E): ST8SIA5 (455402); alpha-N-acetylneuraminate alpha-2,8-sialyltransferase (sialyltransferase 8A): ST8SIA1.

[Further reactions]
  Lactosylceramide => GA2. UDP-N-acetyl-D-galactosamine + Lactosylceramide <=> UDP + GA2 (R05938, EC 2.4.1.92). Catalysed by (N-Acetylneuraminyl)-galactosylglucosylceramide N-acetylgalactosaminyltransferase: B4GALNT1 (452021).
  GA2 => Asialo-GM1. UDP-D-galactose + GA2 <=> UDP + Asialo-GM1 (R05956, EC 2.4.1.62). Catalysed by ganglioside galactosyltransferase: B3GALT4 (746800).
  Asialo-GM1 => GM1b. CMP-N-acetylneuraminate + Asialo-GM1 <=> CMP + GM1b (R05957, EC 2.4.3.2). Catalysed by beta-galactoside alpha-2,3-sialyltransferase (sialyltransferase 4A): ST3GAL1 (450114); beta-galactoside alpha-2,3-sialyltransferase (sialyltransferase 4B): ST3GAL2 (454214).
  GM1b => GD1c. CMP-N-acetylneuraminate + GM1b <=> CMP + GD1c (R05958). Catalysed by alpha-N-acetyl-neuraminate alpha-2,8-sialyltransferase (sialyltransferase 8E): ST8SIA5.
  GM1b => GD1a. CMP-N-acetylneuraminate + GM1b <=> CMP + GD1a (R05959, EC 2.4.3.7). Catalysed by N-acetylgalactosaminide alpha-2,6-sialyltransferase (sialyltransferase 7C): ST6GALNAC3 (450115); N-acetylgalactosaminide alpha-2,6-sialyltransferase (sialyltransferase 7D): ST6GALNAC4 (450108); N-acetylgalactosaminide alpha-2,6-sialyltransferase (sialyltransferase 7E): ST6GALNAC5 (456960); N-acetylgalactosaminide alpha-2,6-sialyltransferase (sialyltransferase 7F): ST6GALNAC6 (450107).
  GM3 => GM2. UDP-N-acetyl-D-galactosamine + GM3 <=> UDP + GM2 (R05939, EC 2.4.1.92). Catalysed by (N-Acetylneuraminyl)-galactosylglucosylceramide N-acetylgalactosaminyltransferase: B4GALNT1.
  GM2 => GM1. UDP-D-galactose + GM2 <=> UDP + GM1 (R05941, EC 2.4.1.62). Catalysed by ganglioside galactosyltransferase: B3GALT4.
  GM1 => GD1a. CMP-N-acetylneuraminate + GM1 <=> CMP + GD1a (R05942, EC 2.4.3.2). Catalysed by beta-galactoside alpha-2,3-sialyltransferase (sialyltransferase 4A): ST3GAL1; beta-galactoside alpha-2,3-sialyltransferase (sialyltransferase 4B): ST3GAL2.
  GD1a => GT1a. CMP-N-acetylneuraminate + GD1a <=> CMP + GT1a (R05943, EC 2.4.3.-). Catalysed by alpha-N-acetyl-neuraminate alpha-2,8-sialyltransferase (sialyltransferase 8E): ST8SIA5.
  GD1a => GT1aalpha. CMP-N-acetylneuraminate + GD1a <=> CMP + GT1aalpha (R05945). Catalysed by N-acetylgalactosaminide alpha-2,6-sialyltransferase (sialyltransferase 7F): ST6GALNAC6.
  GM1 => GM2. GM1 + H2O <=> GM2 + D-Galactose (R06010, EC 3.2.1.23). Catalysed by beta-galactosidase: GLB1 (460254).
  GM2 => GM3. GM2 + H2O <=> GM3 + N-Acetyl-D-galactosamine (R06004, EC 3.2.1.52). Catalysed by hexosaminidase: HEXB (461807), CELF6 (748732).
  GD3 => GD2. UDP-N-acetyl-D-galactosamine + GD3 <=> UDP + GD2 (R05946, EC 2.4.1.92). Catalysed by (N-Acetylneuraminyl)-galactosylglucosylceramide N-acetylgalactosaminyltransferase: B4GALNT1.
  GD2 => GD1b. UDP-D-galactose + GD2 <=> UDP + GD1b (R05948, EC 2.4.1.62). Catalysed by ganglioside galactosyltransferase: B3GALT4.
  GD1b => GT1b. CMP-N-acetylneuraminate + GD1b <=> CMP + GT1b (R05949, EC 2.4.3.2). Catalysed by beta-galactoside alpha-2,3-sialyltransferase (sialyltransferase 4A): ST3GAL1; beta-galactoside alpha-2,3-sialyltransferase (sialyltransferase 4B): ST3GAL2.
  GT1b => GQ1b. CMP-N-acetylneuraminate + GT1b <=> CMP + GQ1b (R05950, EC 2.4.99.-). Catalysed by alpha-N-acetyl-neuraminate alpha-2,8-sialyltransferase (sialyltransferase 8E): ST8SIA5.
  GT1b => GQ1balpha. CMP-N-acetylneuraminate + GT1b <=> CMP + GQ1balpha (R05951). Catalysed by N-acetylgalactosaminide alpha-2,6-sialyltransferase (sialyltransferase 7F): ST6GALNAC6.
  GT3 => GT2. UDP-N-acetyl-D-galactosamine + GT3 <=> UDP + GT2 (R05952, EC 2.4.1.92). Catalysed by (N-Acetylneuraminyl)-galactosylglucosylceramide N-acetylgalactosaminyltransferase: B4GALNT1.
  GT2 => GT1c. UDP-D-galactose + GT2 <=> UDP + GT1c (R05953, EC 2.4.1.62). Catalysed by ganglioside galactosyltransferase: B3GALT4.

[Other genes on the map]
  SLC33A1 (460796): acetyl-coenzyme A transporter 1 isoform X1 [K03372; EC 2.3.1.-]

[Modules complete in this genome]
  Glycosphingolipid biosynthesis, ganglio series, LacCer => GT3 (M00069)
